Target: Mcm8
Organism: Rattus norvegicus (translated from human by orthology)
Evidence: text mining, prediction, high-throughput screens or automatic expansion of pathway diagrams; not curated as such by hand
Identifier: D3ZVK1
Protein name: DNA helicase MCM8

Text-mined or predicted regulation:
- E2f2 induces transcription of Mcm8 [GEREDB; PMID 16325355]
- E2f3 induces transcription of Mcm8 [GEREDB; PMID 16325355]
- Nfya induces transcription of Mcm8 [TFactS, DoRothEA confidence D; PMID 16325355]
- Transcription factors without a cited paper, each regulates transcription of Mcm8: A0A8I5ZMQ8, Ets1, Fos, Hnf4a, Mitf, Prdm14, Tfap2c, Zfp263 [PAZAR, DoRothEA confidence D]; Sin3a [ENCODE-proximal]